Organism: Chlorocebus sabaeus
Source: Rat Genome Database Pathway Ontology annotations
Evidence codes: ISO sequence orthology

Genes annotated directly (10):
- GRIN2A (glutamate ionotropic receptor NMDA type subunit 2A): ISO PMID:16477151
- KCND3 (potassium voltage-gated channel subfamily D member 3): ISO PMID:16141270
- KCND1 (potassium voltage-gated channel subfamily D member 1): ISO PMID:16141270
- GRIN2B (glutamate ionotropic receptor NMDA type subunit 2B): ISO PMID:16477151
- DRD2 (dopamine receptor D2): ISO PMID:17314300
- GRIN1 (glutamate ionotropic receptor NMDA type subunit 1): ISO PMID:16477151
- KCND2 (potassium voltage-gated channel subfamily D member 2): ISO PMID:16141270
- GRIN3B (glutamate ionotropic receptor NMDA type subunit 3B): ISO PMID:11823786
- GRIN3A (glutamate ionotropic receptor NMDA type subunit 3A): ISO PMID:16477151
- DRD4 (dopamine receptor D4): ISO PMID:17314300

Further genes annotated to more specific terms (6):
GRIK1, LNPEP, PTK2, EGR1, AGT, GSK3B

Pathway: excitatory synaptic transmission pathway
Synaptic transmission, or neurotransmission is the pathway of neuron-to-neuron signaling via the chemical synapse and mediated by neurotransmitters. Their effect can be excitatory or inhibitory and many neurotransmitters can exert either effect. The major excitatory neurotransmitter is the amino acid glutamate.
Identifier: PW:0000455
Parent terms: is a neuron-to-neuron signaling pathway via the chemical synapse
Child terms with annotated genes: long term potentiation (10); long term depression (2)
